Protein sumoylation in Fusarium sarcochroum

Class: Protein modification. Proteins placed by automatic annotation (unreviewed entries).

Other members. Genes: FSARC_14480 (A0A8H4STD4), FSARC_2525 (A0A8H4U6I9), FSARC_9861 (A0A8H4X4X4)
